Organism: Trifolium pratense

Inferred computationally, by protein orthology, from the curated rice pathway; names of forms and residue numbers follow that pathway's proteins.

Steps (the source gives no order):

1. Lipoxygenase
Equation: LINA + O2 → 13-HPOD
Takes place in: cytosol
Where:
  LINA = linoleic acid
  13-HPOD = 13(S)-HPODE

2. O2+linolenate->13-HPOT
Equation: ALA + O2 → 13-HPOT
Takes place in: cytosol
Enzyme or catalyst: Linoleate 13S-lipoxygenase., linoleate 13S-lipoxygenase activity (EC 1.13.11.12)
Where:
  ALA = alpha-linolenic acid
  13-HPOT = (9Z,11E,13S,15Z)-13-hydroperoxyoctadeca-9,11,15-trienoic acid
  Linoleate 13S-lipoxygenase. = any of Homologues of lipoxygenase protein (LOC_OS03G08220.1), Tp57577_TGAC_v2_gene8652
  Homologues of lipoxygenase protein (LOC_OS03G08220.1) = any of Tp57577_TGAC_v2_gene16748, Tp57577_TGAC_v2_gene12117
Follows, from another pathway: a phosphatidylcholine+H2O->a 1-acyl-2-lyso-glycerophosphocholine+linolenate

Members (3): Tp57577_TGAC_v2_gene12117, Tp57577_TGAC_v2_gene16748, Tp57577_TGAC_v2_gene8652

These steps make up the pathway: 13-LOX and 13-HPL pathway
Plant Reactome R-TPR-1119618; GO: lipoxygenase pathway (GO:0019372)

Parent pathway: Secondary metabolism